EMBL GEMs Bacillus cihuensis FJAT 14515: Nucleotide Metabolism
Organism: Bacillus cihuensis FJAT 14515
4 reactions and 4 genes.
The model file names no subsystems; reactions are grouped by the subsystem or pathway that their identifiers have in BiGG, VMH, KEGG or MetaCyc, so a group may be only a fragment of its pathway.

- AMP + Inorganic triphosphate <-> ADP + Diphosphate in the cytosol. Adenylate kinase (Inorganic triphosphate) (EC 2.7.4.3), encoded by WP_028390441.1.
- CMP + H+ + H2O -> Ammonium + UMP in the cytosol. CMP deaminase (EC 3.5.4.12), encoded by WP_028391873.1.
- ATP + Ammonium + UTP -> ADP + CTP + 2 H+ + Phosphate in the cytosol. CTP synthase  NH3 (EC 6.3.4.2), encoded by WP_028393416.1.
- H+ + H2O + 5-Methylcytosine <-> Ammonium + Thymine in the cytosol. 5-Methylcytosine aminohydrolase (EC 3.5.4.1), encoded by WP_028390593.1.

Genes: WP_028390441.1, WP_028391873.1, WP_028393416.1, WP_028390593.1